EMBL GEMs Virgibacillus proomii V P, a genome-scale metabolic model of Virgibacillus proomii V P: subsystems with one or two reactions
The model file names no subsystems; reactions are grouped by the subsystem or pathway that their identifiers have in BiGG, VMH, KEGG or MetaCyc, so a group may be only a fragment of its pathway.

1. R Propane 1 2 diol dehydratase
   (R)-Propane-1,2-diol → H2O + Propanal  (cytosol)
2. Methylmalonate-semialdehyde dehydrogenase (propanol), EC 1.2.1.87
   CoA + NAD+ + Propanal ⇌ H+ + NADH + Propanoyl-CoA  (cytosol)
   Genes: WP_077319634.1
Subsystem: 1 2 Propanediol Catabolism

1. 2 succinyl 6 hydroxy 2 4 cyclohexadiene 1 carboxylate synthase, EC 2.2.1.9, 2.5.1.64, 4.1.1.71
   2-Oxoglutarate + H+ + Isochorismate → 2-Succinyl-6-hydroxy-2,4-cyclohexadiene-1-carboxylate + CO2 + Pyruvate  (cytosol)
   Genes: WP_077317687.1
Subsystem: Ubiquinone and other terpenoid-quinone biosynthesis

1. 3-oxoadipyl-CoA thiolase, EC 2.3.1.174
   CoA + 3-Oxoadipyl-CoA → Acetyl-CoA + Succinyl-CoA  (cytosol)
   Genes: WP_077319678.1
Subsystem: Benzoate degradation

1. 4-Aminobutyraldehyde:NAD+ oxidoreductase, EC 1.2.1.3
   4-Aminobutanal + H2O + NADP+ → 4-Aminobutanoate + 2 H+ + NADPH  (cytosol)
   Genes: WP_077319971.1
Subsystem: Urea cycle and metabolism of amino groups

1. Acetolactate decarboxylase, EC 4.1.1.5
   (S)-2-Acetolactate + H+ → CO2 + R Acetoin  (cytosol)
   Genes: WP_077319854.1
Subsystem: Carbohydrate Metabolism

1. Acetyl-CoA synthase (propionate), EC 6.2.1.17
   ATP + CoA + Propionate (n-C3:0) → AMP + Propanoyl-CoA + Diphosphate  (cytosol)
   Genes: WP_077317536.1 or WP_077319361.1
2. Propionyl-CoA carboxylase, EC 6.4.1.3
   ATP + Bicarbonate + Propanoyl-CoA → ADP + H+ + (S)-Methylmalonyl-CoA + Phosphate  (cytosol)
   Genes: WP_077320543.1 or WP_077320746.1 or (WP_077320541.1 and WP_077320746.1)
Subsystem: Propanoate metabolism

1. Acetoin dehydrogenase
   CoA + NAD+ + R Acetoin → Acetaldehyde + Acetyl-CoA + H+ + NADH  (cytosol)
   Genes: WP_077321381.1 and WP_077321382.1 and WP_077321383.1
Subsystem: Alternate Carbon, Butanediol Metabolism

1. Acylphosphatase (2), EC 3.6.1.7
   Acetyl phosphate + H2O → Acetate + H+ + Phosphate  (cytosol)
   Genes: WP_077320558.1
Subsystem: Pyruvate Met

1. Adenylate kinase (d form)
   DAMP + DATP ⇌ 2 DADP  (cytosol)
   Genes: WP_077319001.1
Subsystem: Nucleotides

1. Phosphoribosylaminoimidazole carboxylase  ATP dependent
   5-amino-1-(5-phospho-D-ribosyl)imidazole + ATP + CO2 + H2O → 5-amino-1-(5-phospho-D-ribosyl)imidazole-4-carboxylate + ADP + 2 H+ + Phosphate  (cytosol)
   Genes: WP_077318223.1 and WP_077318224.1
Subsystem: Purine metabolism (De novo)

1. D-alanine transaminase, EC 2.6.1.21
   2-Oxoglutarate + D-Alanine ⇌ D-Glutamate + Pyruvate  (cytosol)
   Genes: WP_077317912.1
Subsystem: Stickland Reaction

1. Aldehyde dehydrogenase  formaldehyde  NAD, EC 1.2.1.46
   Formaldehyde + H2O + NAD+ → Formate + 2 H+ + NADH  (cytosol)
   Genes: WP_077319147.1 or WP_077319321.1
Subsystem: Redox Metabolism

1. Amylose hydrolysis by alpha-1,4-amylase
   199 H2O + Amylose (n=300 repeat units, alpha-1,4-glc) → 100 D-Glucose + 100 Maltose  (extracellular space)
   Genes: WP_077319947.1
Subsystem: Starch metabolism

1. Anthranilate synthase 2, EC 4.1.3.27
   Chorismate + Ammonium → Anthranilate + H+ + H2O + Pyruvate  (cytosol)
   Genes: WP_077319386.1 and WP_077321441.1
Subsystem: Phenylalanine, tyrosine and tryptophan biosynthesis

1. L-arginine transport via ABC system, EC 3.6.3.21
   ATP [cytosol] + H2O [cytosol] + L-Arginine [extracellular space] → ADP [cytosol] + L-Arginine [cytosol] + H+ [cytosol] + Phosphate [cytosol]
   Genes: WP_077319463.1 and WP_077319464.1 and WP_077319465.1
Subsystem: ATP-driven transport

1. Arginine/ornithine antiporter
   Ornithine [cytosol] + L-Arginine [extracellular space] ⇌ L-Arginine [cytosol] + Ornithine [extracellular space]
   Genes: WP_077318765.1
Subsystem: ARG transport

1. Betaine-aldehyde dehydrogenase, EC 1.2.1.8
   Betaine aldehyde + H2O + NAD+ → Glycine betaine + 2 H+ + NADH  (cytosol)
   Genes: WP_077318314.1
2. Glycine-cleavage complex, EC 1.4.4.2
   Glycine + H+ + Lipoylprotein → CO2 + S Aminomethyldihydrolipoylprotein  (cytosol)
   Genes: WP_077320829.1 and WP_077320831.1
Subsystem: Glycine, serine and threonine metabolism

1. Betaine-aldehyde dehydrogenase, EC 1.2.1.8
   Betaine aldehyde + H2O + NADP+ → Glycine betaine + 2 H+ + NADPH  (cytosol)
   Genes: WP_077318314.1
2. CHOLINE-SULFATASE-RXN, EC 3.1.6.6
   H2O + Choline sulfate → Choline + H+ + Sulfate  (cytosol)
   Genes: WP_077320861.1
Subsystem: Alternate Carbon and Nitrogen source, Amines and Polyamines Metabolism

1. Biotin synthase, EC 2.8.1.6
   Dethiobiotin + 2 Sulfur → Biotin + H+ + Hydrogen sulfide  (cytosol)
   Genes: WP_077317546.1
Subsystem: Coenzymes and prosthetic groups

1. Benzaldehyde dehydrogenase, EC 1.2.1.29
   H2O + NAD+ + Benzaldehyde → 2 H+ + NADH + Benzoate  (cytosol)
   Genes: WP_077319607.1
2. VNDH 2, EC 1.2.1.64
   H2O + NAD+ + 4-Hydroxybenzaldehyde → 4-Hydroxybenzoate + 2 H+ + NADH  (cytosol)
   Genes: WP_077319607.1
Subsystem: Aromatic Compound degradation

1. Celluase
   2 H2O + Cellulose (n=6 repeating units) → 3 Cellobiose  (cytosol)
Subsystem: Cellulose Metabolism

1. Choline dehydrogenase, EC 1.1.1.1
   Choline + NAD+ → Betaine aldehyde + H+ + NADH  (cytosol)
   Genes: WP_077319206.1 or WP_077319696.1
2. D amino acid oxidase, EC 1.4.3.3
   D-Alanine + H2O + O2 → Hydrogen peroxide + Ammonium + Pyruvate  (cytosol)
   Genes: WP_077319763.1
Subsystem: Other Amino Acid Metabolism

1. Choline dehydrogenase  FAD dependent, EC 1.1.99.1
   Choline + FAD → Betaine aldehyde + FADH2  (cytosol)
   Genes: WP_077318315.1
Subsystem: Other function

1. 2-dehydro-3-deoxy-D-gluconate transport via proton symport, reversible
   2-Dehydro-3-deoxy-D-gluconate [extracellular space] + H+ [extracellular space] ⇌ 2-Dehydro-3-deoxy-D-gluconate [cytosol] + H+ [cytosol]
2. D sorbitol transport in via proton symport
   H+ [extracellular space] + D-Sorbitol [extracellular space] → H+ [cytosol] + D-Sorbitol [cytosol]
Subsystem: Secondary transporters

1. Dihydroneopterin aldolase
   Dihydroneopterin → Glycolaldehyde + 2 Amino 4 hydroxy 6 hydroxymethyl 7 8 dihydropteridine  (cytosol)
   Genes: WP_077317637.1
2. Dihydropteroate synthase
   4-Aminobenzoate + 2 Amino 4 hydroxy 6 hydroxymethyl 7 8 dihydropteridine → Dihydropteroate + H2O  (cytosol)
   Genes: WP_077317476.1
Subsystem: Folate biosynthesis

1. GTP cyclohydrolase II
   GTP + 3 H2O → Formate + 2 H+ + Diphosphate + 2 5 Diamino 6 hydroxy 4 5 phosphoribosylamino pyrimidine  (cytosol)
   Genes: WP_077318049.1
2. Diaminohydroxyphosphoribosylaminopyrimidine deaminase
   H+ + H2O + 2 5 Diamino 6 hydroxy 4 5 phosphoribosylamino pyrimidine → 5-Amino-6-(5'-phosphoribosylamino)uracil + Ammonium  (cytosol)
   Genes: WP_077319289.1
Subsystem: Riboflavin metabolism

1. Fatty acid synthase  n C181
   4 H+ + Hexadecanoate (n-C16:0) + Malonyl-CoA + 3 NADPH + O2 → CO2 + CoA + 3 H2O + 3 NADP+ + Octadecenoate (n-C18:1)  (cytosol)
Subsystem: Fatty Acid Metabolism

1. Quinon:iron(III) oxidoreductase
   2 Fe3+ [extracellular space] + Ubiquinol [cytosol] → 2 Fe2+ [extracellular space] + 2 H+ [extracellular space] + Ubiquinone [cytosol]
2. Ferredoxin NADPH linked hydrogenase
   2 H2 + NADP+ + Ferredoxin (oxidized form 4:2) ⇌ 3 H+ + NADPH + Ferredoxin (reduced form 4:2)  (cytosol)
Subsystem: Energy Metabolism

1. Galactose 1 phosphate uridylyltransferase, EC 2.7.7.64
   Alpha-D-Galactose 1-phosphate + H+ + UTP ⇌ Diphosphate + UDPgalactose  (cytosol)
   Genes: WP_077319882.1
Subsystem: Galactose metabolism

1. Glycine cleavage complex, EC 2.1.2.10
   5,6,7,8-Tetrahydrofolate + S Aminomethyldihydrolipoylprotein → 5,10-Methylenetetrahydrofolate + Ammonium + Dihydrolipolprotein  (cytosol)
   Genes: WP_077320833.1 or (WP_077320119.1 and WP_077320833.1)
Subsystem: One carbon pool by folate

1. 4-aminobutyrate/glutamate antiport
   4-Aminobutanoate [cytosol] + L-Glutamate [extracellular space] ⇌ L-Glutamate [cytosol] + 4-Aminobutanoate [extracellular space]
2. 3-phenylpropionate transport via proton symport, reversible
   H+ [extracellular space] + Phenylpropanoate [extracellular space] ⇌ H+ [cytosol] + Phenylpropanoate [cytosol]
   Genes: WP_077318230.1
Subsystem: Putative Transporters

1. Glycogen hydrolysis by samylases
   1124 H2O + Glycogen (n=1500 repeat units) (glc alpha 1,4/6 glc) → 750 D-Glucose + 375 Maltose  (extracellular space)
   Genes: WP_077319947.1
Subsystem: Glycogen Metabolism

1. Glutathione peridoxase, EC 1.11.1.9
   2 Reduced glutathione + Hydrogen peroxide → Oxidized glutathione + 2 H2O  (cytosol)
   Genes: WP_077317736.1 or WP_077319466.1
Subsystem: Glutathione metabolism

1. 2-hydroxyhepta-2,4-diene-1,7-dioate isomerase
   2-Hydroxyhepta-2-4-dienedioate ⇌ 2-Oxohept-3-ene-1,7-dioate  (cytosol)
   Genes: WP_077320162.1 or WP_077320163.1
2. 2-oxo-hept-3-ene-1,7-dioate hydratase, EC 4.2.1.-
   H2O + 2-Oxohept-3-ene-1,7-dioate → 2,4-Dihydroxyhept-2-enedioate  (cytosol)
   Genes: WP_077317740.1
Subsystem: Tyrosine metabolism

1. Hydroxymethylglutaryl-CoA lyase, EC 4.1.3.4
   Hydroxymethylglutaryl CoA → Acetoacetate + Acetyl-CoA  (cytosol)
   Genes: WP_077319810.1
Subsystem: Terpenoid backbone biosynthesis

1. Potassium transport out via proton antiport
   Potassium [cytosol] + H+ [extracellular space] → H+ [cytosol] + Potassium [extracellular space]
   Genes: WP_077320516.1 or WP_077321015.1 or WP_077321017.1 or WP_077321018.1 or WP_077321022.1 or WP_077321024.1
Subsystem: Channel-type facilitator

1. Myo Inositol 1 phosphate synthase, EC 5.5.1.4
   D-Glucose 6-phosphate → 1D-myo-Inositol 1-phosphate  (cytosol)
Subsystem: Inositol phosphate metabolism

1. Methylmalonate-semialdehyde dehydrogenase (malonic semialdehyde), EC 1.2.1.27
   CoA + Malonate semialdehyde + NAD+ → Acetyl-CoA + CO2 + NADH  (cytosol)
   Genes: WP_077319634.1
Subsystem: Inositol Metabolism

1. 5,10-methylenetetrahydrofolate reductase (Ferredoxin) Electron bifurcating
   H+ + 5,10-Methylenetetrahydrofolate + 2 NADH + Ferredoxin (oxidized form 4:2) ⇌ 5-Methyltetrahydrofolate + 2 NAD+ + Ferredoxin (reduced form 4:2)  (cytosol)
Subsystem: Wood Ljungadhl Pathway

1. Nucleoside-triphosphatase (ATP), EC 3.6.4.9
   ATP + H2O → ADP + H+ + Phosphate  (cytosol)
   Genes: WP_077317481.1 or WP_077320371.1 or WP_077320962.1
2. ATP maintenance requirement, EC 3.6.1.15, 3.6.1.3, 3.6.1.5
   ATP + H2O → ADP + H+ + Phosphate  (cytosol)
   Genes: none (spontaneous)
Subsystem: Biomass and maintenance functions

1. Pyruvate carboxylase, EC 6.4.1.1
   ATP + Bicarbonate + Pyruvate → ADP + H+ + Oxaloacetate + Phosphate  (cytosol)
   Genes: WP_077320303.1 or WP_077320541.1 or (WP_077320540.1 and WP_077320541.1)
2. Pyruvate dehydrogenase (dihydrolipoamide dehydrogenase) reversible, EC 1.8.1.4
   NAD+ + Dihydrolipoamide → H+ + NADH + Lipoamide  (cytosol)
   Genes: WP_077320286.1 or WP_077321407.1
Subsystem: TCA cycle

1. Pyruvate dehydrogenase (lipoamide), EC 1.2.4.1
   H+ + Pyruvate + Lipoamide → CO2 + S-Acetyldihydrolipoamide  (cytosol)
2. Pyruvate dehydrogenase (dihydrolipoamide) reversible, EC 2.3.1.12
   CoA + S-Acetyldihydrolipoamide ⇌ Acetyl-CoA + Dihydrolipoamide  (cytosol)
Subsystem: Gluconeogenesis

1. Pyridoxine oxidase, EC 1.4.3.5
   O2 + Pyridoxine → Hydrogen peroxide + Pyridoxal  (cytosol)
   Genes: WP_077318371.1
Subsystem: Vitamin B6 metabolism

1. Raffinose hydrolyzing enzyme, EC 3.2.1.26
   H2O + Raffinose → D-Fructose + Melibiose  (cytosol)
   Genes: WP_077319718.1
Subsystem: Raffinose Metabolism

1. Sucrose-phosphate phosphatase, EC 3.1.3.24
   H2O + Sucrose 6-phosphate → Phosphate + Sucrose  (cytosol)
   Genes: WP_077319217.1
Subsystem: Glycogen and sucrose metabolism

1. Serine-pyruvate aminotransferase, EC 2.6.1.51
   Pyruvate + L-Serine ⇌ L-Alanine + Hydroxypyruvate  (cytosol)
   Genes: WP_077317929.1
Subsystem: Alanine, aspartate and glutamate metabolism

1. Succinyl-coA reductase (NADPH), EC 1.2.1.76
   H+ + NADPH + Succinyl-CoA ⇌ CoA + NADP+ + Succinic semialdehyde  (cytosol)
   Genes: WP_077318031.1
Subsystem: Oxidoreduction of electron transfer metabolites

1. Succinate transport via ABC system
   ATP [cytosol] + H2O [cytosol] + Succinate [extracellular space] → ADP [cytosol] + H+ [cytosol] + Phosphate [cytosol] + Succinate [cytosol]
   Genes: WP_077320166.1
Subsystem: SUCC transport

1. Succinate:fumarate antiporter
   Succinate [cytosol] + Fumarate [extracellular space] ⇌ Fumarate [cytosol] + Succinate [extracellular space]
   Genes: WP_077317850.1
Subsystem: FUM transport

1. Hydrogen peroxide reductase (thioredoxin), EC 1.11.1.16
   Hydrogen peroxide + Reduced thioredoxin → 2 H2O + Oxidized thioredoxin  (cytosol)
   Genes: (WP_077317839.1 and WP_077317988.1) or (WP_077317988.1 and WP_077321297.1) or (WP_077318396.1 and WP_077319205.1)
Subsystem: Cofactor and Prosthetic Group Metabolism

1. L-allo-Threonine Aldolase, EC 4.1.2.5
   L-Allo-threonine → Acetaldehyde + Glycine  (cytosol)
   Genes: WP_077321184.1
2. Threonine aldolase, EC 4.1.2.5
   L-Threonine → Acetaldehyde + Glycine  (cytosol)
   Genes: WP_077321184.1
Subsystem: Glycine, serine, alanine, and threonine metabolism

1. Thiaminase, EC 3.5.99.2
   H2O + Thiamin → 4-Amino-5-hydroxymethyl-2-methylpyrimidine + 4-Methyl-5-(2-hydroxyethyl)-thiazole + H+  (cytosol)
   Genes: WP_077317550.1 or WP_077319608.1
Subsystem: Thiamine metabolism

1. Tryptophan transaminase, EC 2.6.1.27
   2-Oxoglutarate + L-Tryptophan ⇌ L-Glutamate + Indolepyruvate  (cytosol)
   Genes: WP_077318334.1
Subsystem: Tryptophan metabolism

1. UDP-N-acetyl-D-glucosamine 2-epimerase (Hydrolysis), EC 5.1.3.7
   H2O + UDP-N-acetyl-D-glucosamine → N-Acetyl-D-mannosamine + H+ + UDP  (cytosol)
   Genes: WP_077318515.1
Subsystem: Aminosugar metabolism